L-methionine biosynthesis via de novo pathway in Coptotermes formosanus

Class: Amino-acid biosynthesis. Proteins placed by automatic annotation (unreviewed entries).

Other members. Genes: Cfor_08994 (A0A6L2QCZ6)
